# Tyrosine metabolism - Candidatus Lucifugimonas marina
KEGG pathway lmaj00350
Organism: Candidatus Lucifugimonas marina (Prokaryotes > Bacteria > Chloroflexota > Lucifugimonas)
Genes are placed on KEGG's reference pathway by orthology. The organism may not use every step.
Only part of this genome's gene assignments is listed here.
Class: Metabolism > Amino acid metabolism

## Reactions
* L-Tyrosine <=> 3-(4-Hydroxyphenyl)pyruvate. L-Tyrosine + 2-Oxoglutarate <=> 3-(4-Hydroxyphenyl)pyruvate + L-Glutamate (R00734, EC 2.6.1.9). Catalysed by histidinol-phosphate aminotransferase: hisC (GKN94_06650).
* 2,4-Dihydroxyhept-2-enedioate => Succinate semialdehyde. Succinate semialdehyde + Pyruvate <=> 2,4-Dihydroxyhept-2-enedioate (R01647, EC 4.1.2.52). Catalysed by 4-hydroxy-2-oxoheptanedioate aldolase: GKN94_00235, GKN94_00785, GKN94_01705, GKN94_01790, GKN94_06380, GKN94_10135.
